Organism: Sus scrofa
Source: Rat Genome Database Pathway Ontology annotations
Evidence codes: ISO sequence orthology

Genes annotated directly: ISO from SMPDB (25):
- AKR1C1 (aldo-keto reductase family 1, member C1)
- ALOX12 (arachidonate 12-lipoxygenase, 12S type)
- ALOX12B (arachidonate 12-lipoxygenase, 12R type)
- ALOX15 (arachidonate 15-lipoxygenase)
- ALOX15B (arachidonate 15-lipoxygenase type B)
- ALOX5 (arachidonate 5-lipoxygenase)
- CYP2B6B (cytochrome P450 family 2 subfamily B member 6B)
- CYP2E1 (cytochrome P450 family 2 subfamily E member 1)
- CYP2U1 (cytochrome P450 family 2 subfamily U member 1)
- EPHX2 (epoxide hydrolase 2)
- GPX1 (glutathione peroxidase 1)
- LOC110255237 (cytochrome P450 4F3)
- LOC110256483 (carbonyl reductase [NADPH] 1-like)
- LOC110259329 (cytochrome P450 4F3)
- LOC110261221 (cytochrome P450 2J2)
- LTA4H (leukotriene A4 hydrolase)
- LTC4S (leukotriene C4 synthase)
- PLA2G4B (phospholipase A2 group IVB)
- PRXL2B (peroxiredoxin like 2B)
- PTGDS (prostaglandin D2 synthase)
- PTGES (prostaglandin E synthase)
- PTGIS (prostaglandin I2 synthase)
- PTGS1 (prostaglandin-endoperoxide synthase 1)
- PTGS2 (prostaglandin-endoperoxide synthase 2)
- TBXAS1 (thromboxane A synthase 1)

Pathway: tolmetin pharmacodynamics pathway
The pathway of tolmetin-target interaction and of the biochemical or physiological responses to drug. Tolmetin is thought to inhibit cyclooxygenases and thus block prostaglandin synthesis. Genetic variations can cause differences in the response of the organism to the drug.
Identifier: PW:0001750
Parent terms: is a tolmetin drug pathway
